Ergot alkaloid biosynthesis in Verticillium longisporum

Class: Alkaloid biosynthesis. Proteins placed by automatic annotation (unreviewed entries).

Other members. Genes: BN1708_009652 (A0A0G4KJM6), BN1708_014779 (A0A0G4LZ68)
